Organism: Coffea arabica. Proteins placed by automatic annotation (unreviewed entries).

Sub-pathway: betaine aldehyde from choline (monooxygenase route)
Step 1 of 1: choline monooxygenase (EC 1.14.15.7). Genes: LOC113708603 (A0A6P6UAD9)
  choline + 2 reduced [2Fe-2S]-[ferredoxin] + O2 + 2 H(+) = betaine aldehyde hydrate + 2 oxidized [2Fe-2S]-[ferredoxin] + H2O [RHEA:17769]

Pathway: betaine biosynthesis via choline pathway (amine and polyamine biosynthesis) in Coffea arabica.
